Organism: Zea mays. PlantSEED functional roles with their genes and reactions; genes were assigned by protein similarity to curated Arabidopsis enzymes.

Nitrate reductase [NADH] (EC 1.7.1.1)
  genes: NAR (GRMZM5G878558_P01), LOC103654219 (GRMZM2G428027_P01), NNR1 (GRMZM2G568636_P01), LOC103643134 (GRMZM2G076723_P01)
  NADH + 2 H+ + Nitrate => H2O + NAD + Nitrite
Ferredoxin--nitrite reductase (EC 1.7.7.1)
  genes: LOC542264 (GRMZM2G079381_P01), LOC103627781 (GRMZM2G102959_P01)
  2 H2O + NH3 + 6 Oxidized-ferredoxins <=> 7 H+ + Nitrite + 6 Reduced-ferredoxins

PlantSEED subsystem: Nitrate reduction.
Class: Other
MetaCyc pathways covered: nitrate reduction II (assimilatory)